Organism: Halotia branconii CENA392, genome GCF_029953635.1 (Cyanobacteriota); 2 of 4 orthologous groups of one pathway present.

- SerA, Phosphoglycerate dehydrogenase (COG0111; EC 1.1.1.95): QI031_RS15400 (WP_281480549.1, 526 aa)
  (2R)-3-phosphoglycerate + NAD(+) = 3-phosphooxypyruvate + NADH + H(+)
- GlyA, Glycine/serine hydroxymethyltransferase (COG0112; EC 2.1.2.1): QI031_RS26960 (WP_281482644.1, 427 aa)
  (6R)-5,10-methylene-5,6,7,8-tetrahydrofolate + glycine + H2O = (6S)-5,6,7,8-tetrahydrofolate + L-serine
Not found in this genome: SerC (COG1932), SerB (COG0560)

Pathway or system: Serine biosynthesis.
